Urate degradation in Anopheles gambiae

Class: Purine metabolism. Proteins placed by automatic annotation (unreviewed entries).

Sub-pathway: (S)-allantoin from urate
Step 1 of 3: factor independent urate hydroxylase (EC 1.7.3.3). Genes: AGAP008440 (A0A1S4GYA5)
  urate + O2 + H2O = 5-hydroxyisourate + H2O2 [RHEA:21368]
Step 3 of 3: 2-oxo-4-hydroxy-4-carboxy-5-ureidoimidazoline decarboxylase (EC 4.1.1.97). Genes: AGAP009648 (A0A1S4H2H2)
  5-hydroxy-2-oxo-4-ureido-2,5-dihydro-1H-imidazole-5-carboxylate + H(+) = (S)-allantoin + CO2 [RHEA:26301]
